A KEGG organism pathway
Organism: Ancylobacter pratisalsi (Prokaryotes > Bacteria > Alphaproteobacteria > Ancylobacter)
Derived from the reference map by orthology, which does not show that the pathway is active here.

[Reactions]
Daidzin => Daidzein. Daidzin + H2O <=> Daidzein + beta-D-Glucose (R13051, EC 3.2.1.21). Catalysed by beta-glucosidase: G3A50_15365.
Genistin => Genistein. Genistin + H2O <=> Genistein + beta-D-Glucose (R13052, EC 3.2.1.21). Catalysed by beta-glucosidase: G3A50_15365.
Isoquercitrin => Quercetin. Isoquercitrin + H2O <=> Quercetin + beta-D-Glucose (R13065, EC 3.2.1.21). Catalysed by beta-glucosidase: G3A50_15365.
Naringenin 7-O-beta-D-glucoside => Naringenin. Naringenin 7-O-beta-D-glucoside + H2O <=> Naringenin + beta-D-Glucose (R13081, EC 3.2.1.21). Catalysed by beta-glucosidase: G3A50_15365.

The pathway described above: Degradation of flavonoids - Ancylobacter pratisalsi
KEGG pathway apra00946
Class: Metabolism > Biosynthesis of other secondary metabolites
